Organism: Capsella rubella. PlantSEED functional roles with their genes and reactions; genes were assigned by protein similarity to curated Arabidopsis enzymes.

Adenosine kinase (EC 2.7.1.20)
  genes: Carubv10001331m, Carubv10014102m
  ATP + Adenosine <=> ADP + AMP + H+
Adenine phosphoribosyltransferase (EC 2.4.2.7)
  genes: Carubv10010115m, Carubv10005836m
  PPi + AMP <=> PRPP + Adenine
Guanine phosphoribosyltransferase (EC 2.4.2.8)
  genes: Carubv10020950m
  PPi + GMP <=> PRPP + Guanine
Adenosine nucleosidase (EC 3.2.2.7)
  genes: Carubv10000179m, Carubv10003350m, Carubv10023574m
  H2O + Adenosine => Adenine + beta-D-Ribofuranose

PlantSEED subsystem: Purine salvage.
Class: Nucleic acids
MetaCyc pathways covered: guanine and guanosine salvage II; adenine and adenosine salvage II; adenine and adenosine salvage VI